Purine nucleoside salvage in Syntrophobacter fumaroxidans MPOB

Class: Purine metabolism. Proteins placed by automatic annotation (unreviewed entries).

Other members. Genes: Sfum_2962 (A0LMI4)
